Peptidoglycan biosynthesis in Verrucomicrobia bacterium IMCC26134
Subsystem of KBase model GCF_000972765.1, a genome-scale metabolic model of Verrucomicrobia bacterium IMCC26134. It holds 5 reactions and 3 genes.
The model file names no subsystems; reactions are grouped by the subsystem or pathway that their identifiers have in BiGG, VMH, KEGG or MetaCyc, so a group may be only a fragment of its pathway.

1. Undecaprenyl-diphosphate phosphohydrolase (rxn03901_c0), EC 3.6.1.27
   H2O + Bactoprenyl diphosphate → Phosphate + 2 H+ + Undecaprenylphosphate  (cytosol)
   Genes: IMCC26134_RS05660

2. UDPMurAc(oyl-L-Ala-D-gamma-Glu-L-Lys-D-Ala-D-Ala):undecaprenyl-phosphate phospho-N-acetylmuramoyl-pentapeptide-transferase (rxn03903_c0), EC 2.7.8.13
   Undecaprenylphosphate + UDPMurAc(oyl-L-Ala-D-gamma-Glu-L-Lys-D-Ala-D-Ala) ⇌ UMP + MurAc(oyl-L-Ala-D-gamma-Glu-L-Lys-D-Ala-D-Ala)-diphospho- undecaprenol  (cytosol)
   Genes: IMCC26134_RS02590

3. UDP-N-acetylmuramoyl-L-alanyl-gamma-D-glutamyl-meso-2,6-diaminopimeloyl-D-alanyl-D-alanine:undecaprenyl-phosphate phospho-N-acetylmuramoyl-pentapeptide-transferase (rxn03904_c0), EC 2.7.8.13
   Undecaprenylphosphate + UDP-N-acetylmuramoyl-L-alanyl-D-glutamyl-6-carboxy-L-lysyl-D-alanyl- D-alanine ⇌ UMP + Undecaprenyl-diphospho-N-acetylmuramoyl-L-alanyl-D-glutamyl-meso-2-6-diaminopimeloyl-D-alanyl-D-alanine  (cytosol)
   Genes: IMCC26134_RS02590

4. UDP-N-acetyl-D-glucosamine:undecaprenyl-diphospho-N-acetylmuramoyl-L-alanyl-gamma-D-glutamyl-meso-2,6-diaminopimeloyl-D-alanyl-D-alanine 4-beta-N-acetylglucosaminlytransferase (rxn03408_c0), EC 2.4.1.227
   UDP-N-acetylglucosamine + Undecaprenyl-diphospho-N-acetylmuramoyl-L-alanyl-D-glutamyl-meso-2-6-diaminopimeloyl-D-alanyl-D-alanine ⇌ UDP + Undecaprenyl-diphospho-N-acetylmuramoyl--N-acetylglucosamine-L-ala-D-glu-meso-2-6-diaminopimeloyl-D-ala-D-ala  (cytosol)
   Genes: IMCC26134_RS15390

5. UDP-N-acetyl-D-glucosamine:N-acetyl-alpha-D-muramyl(oyl-L-Ala-gamma-D-Glu-L-Lys-D-Ala-D-Ala)-diphosphoundecaprenol 4-beta-N-acetylglucosaminlytransferase (rxn03933_c0), EC 2.4.1.227
   UDP-N-acetylglucosamine + MurAc(oyl-L-Ala-D-gamma-Glu-L-Lys-D-Ala-D-Ala)-diphospho- undecaprenol ⇌ UDP + Undecaprenyl-diphospho-N-acetylmuramoyl-(N-acetylglucosamine)-L-alanyl-gamma-D-glutamyl-L-lysyl-D-alanyl-D-alanine  (cytosol)
   Genes: IMCC26134_RS15390